Protein lipoylation via endogenous pathway in Propioniciclava flava

Class: Protein modification. Proteins placed by automatic annotation (unreviewed entries).

Sub-pathway: protein N(6)-(lipoyl)lysine from octanoyl-[acyl-carrier-protein]
Step 1 of 2: lipoyl(octanoyl) transferase (EC 2.3.1.181). Genes: lipB (C1706_07075, A0A4Q2EHD1)
  octanoyl-[ACP] + L-lysyl-[protein] = N(6)-octanoyl-L-lysyl-[protein] + holo-[ACP] + H(+) [RHEA:17665]
Step 2 of 2: lipoyl synthase (EC 2.8.1.8). Genes: lipA (C1706_07065, A0A4Q2EGY6)
  [[Fe-S] cluster scaffold protein carrying a second [4Fe-4S](2+) cluster] + N(6)-octanoyl-L-lysyl-[protein] + 2 oxidized [2Fe-2S]-[ferredoxin] + 2 S-adenosyl-L-methionine + 4 H(+) = [[Fe-S] cluster scaffold protein] + N(6)-[(R)-dihydrolipoyl]-L-lysyl-[protein] + 4 Fe(3+) + 2 hydrogen sulfide + 2 5'-deoxyadenosine + 2 L-methionine + 2 reduced [2Fe-2S]-[ferredoxin] [RHEA:16585]
